IMP biosynthesis via de novo pathway in Scardovia wiggsiae F0424

Class: Purine metabolism. Proteins placed by automatic annotation (unreviewed entries).

Sub-pathway: IMP from 5-formamido-1-(5-phospho-D-ribosyl)imidazole-4-carboxamide
Step 1 of 1: IMP cyclohydrolase (EC 3.5.4.10); phosphoribosylaminoimidazolecarboxamide formyltransferase (EC 2.1.2.3). Genes: purH (HMPREF9156_00196, J0LNS1)
  IMP + H2O = 5-formamido-1-(5-phospho-D-ribosyl)imidazole-4-carboxamide [RHEA:18445]
  (6R)-10-formyltetrahydrofolate + 5-amino-1-(5-phospho-beta-D-ribosyl)imidazole-4-carboxamide = 5-formamido-1-(5-phospho-D-ribosyl)imidazole-4-carboxamide + (6S)-5,6,7,8-tetrahydrofolate [RHEA:22192]

Sub-pathway: N(1)-(5-phospho-D-ribosyl)glycinamide from 5-phospho-alpha-D-ribose 1-diphosphate
Step 1 of 2: amidophosphoribosyltransferase (EC 2.4.2.14). Genes: purF (HMPREF9156_00011, J0LN28)
  5-phospho-beta-D-ribosylamine + L-glutamate + diphosphate = 5-phospho-alpha-D-ribose 1-diphosphate + L-glutamine + H2O [RHEA:14905]
Step 2 of 2: phosphoribosylamine--glycine ligase (EC 6.3.4.13). Genes: purD (HMPREF9156_00009, J0D5I8)
  5-phospho-beta-D-ribosylamine + glycine + ATP = N(1)-(5-phospho-beta-D-ribosyl)glycinamide + ADP + phosphate + H(+) [RHEA:17453]

Sub-pathway: N(2)-formyl-N(1)-(5-phospho-D-ribosyl)glycinamide from N(1)-(5-phospho-D-ribosyl)glycinamide (formate route)
Step 1 of 1: phosphoribosylglycinamide formyltransferase 2 (EC 6.3.1.21). Genes: purT (HMPREF9156_00014, J0D5J3)
  N(1)-(5-phospho-beta-D-ribosyl)glycinamide + formate + ATP = N(2)-formyl-N(1)-(5-phospho-beta-D-ribosyl)glycinamide + ADP + phosphate + H(+) [RHEA:24829]

Sub-pathway: 5-amino-1-(5-phospho-D-ribosyl)imidazole from N(2)-formyl-N(1)-(5-phospho-D-ribosyl)glycinamide
Step 2 of 2: phosphoribosylformylglycinamidine cyclo-ligase (EC 6.3.3.1). Genes: purM (HMPREF9156_00010, J0X1I3)
  2-formamido-N(1)-(5-O-phospho-beta-D-ribosyl)acetamidine + ATP = 5-amino-1-(5-phospho-beta-D-ribosyl)imidazole + ADP + phosphate + H(+) [RHEA:23032]

Sub-pathway: 5-amino-1-(5-phospho-D-ribosyl)imidazole-4-carboxylate from 5-amino-1-(5-phospho-D-ribosyl)imidazole (N5-CAIR route)
Step 1 of 2: 5-(carboxyamino)imidazole ribonucleotide synthase (EC 6.3.4.18). Genes: purK (HMPREF9156_00006, J0LN23)
  5-amino-1-(5-phospho-beta-D-ribosyl)imidazole + hydrogencarbonate + ATP = 5-carboxyamino-1-(5-phospho-D-ribosyl)imidazole + ADP + phosphate + 2 H(+) [RHEA:19317]
Step 2 of 2: 5-(carboxyamino)imidazole ribonucleotide mutase (EC 5.4.99.18). Genes: purE (HMPREF9156_00005, J0X1H8)
  5-carboxyamino-1-(5-phospho-D-ribosyl)imidazole + H(+) = 5-amino-1-(5-phospho-D-ribosyl)imidazole-4-carboxylate [RHEA:13193]

Sub-pathway: 5-amino-1-(5-phospho-D-ribosyl)imidazole-4-carboxamide from 5-amino-1-(5-phospho-D-ribosyl)imidazole-4-carboxylate
Step 1 of 2: phosphoribosylaminoimidazolesuccinocarboxamide synthase (EC 6.3.2.6). Genes: purC (HMPREF9156_00013, J0X066)
  5-amino-1-(5-phospho-D-ribosyl)imidazole-4-carboxylate + L-aspartate + ATP = (2S)-2-[5-amino-1-(5-phospho-beta-D-ribosyl)imidazole-4-carboxamido]succinate + ADP + phosphate + 2 H(+) [RHEA:22628]
